Carbohydrate metabolism > nucleotide sugar biosynthesis > GDP-D-mannose biosynthesis > GDP-D-mannose pyrophosphorylase activator (KONJAC)
Brassica napus, MapMan bin assignment (PLAZA 5.0)

Identifier: 3.13.1.2
Parent bin: Carbohydrate metabolism > nucleotide sugar biosynthesis > GDP-D-mannose biosynthesis

Genes assigned to this bin (8):
A02p19600, A04p15650, A07p29180, A07p40540, C02p32150, C04p49940, C06p33070, C06p48930
